Peptidoglycan recycling in Cupriavidus necator H16

Class: Cell wall biogenesis. Proteins placed by automatic annotation (unreviewed entries).

Member: anhydro-N-acetylmuramic acid kinase (EC 2.7.1.170). Genes: anmK (H16_A0488, Q0KED3)
  1,6-anhydro-N-acetyl-beta-muramate + ATP + H2O = N-acetyl-D-muramate 6-phosphate + ADP + H(+) [RHEA:24952]
Member: UDP-N-acetylmuramate L-alanyl-gamma-D-glutamyl-meso-2,6-diaminoheptanedioate ligase (EC 6.3.2.45). Genes: murC1 (H16_A3167, Q0K6X9)
  UDP-N-acetyl-alpha-D-muramate + L-alanyl-gamma-D-glutamyl-meso-2,6-diaminopimelate + ATP = UDP-N-acetyl-alpha-D-muramoyl-L-alanyl-gamma-D-glutamyl-meso-2,6-diaminopimelate + ADP + phosphate + H(+) [RHEA:29563]
Other members. Genes: nagZ (H16_A2550, Q0K8N8)
